# Prupe.3G308700 targets

Organism: Prunus persica
Source: PlantRegMap
Method: promoter motif matches that lie in conserved elements or pass the FunTFBS conservation filter

Targets with a functional binding site (FunTFBS) (98):
Prupe.1G011200, Prupe.1G027000, Prupe.1G144700, Prupe.1G159700, Prupe.1G204200, Prupe.1G326300, Prupe.1G344900, Prupe.1G362700, Prupe.1G412100, Prupe.1G412400, Prupe.1G472000, Prupe.1G499700, Prupe.1G576100, Prupe.1G582200, Prupe.2G042700, Prupe.2G043600, Prupe.2G147000, Prupe.2G200400, Prupe.2G214300, Prupe.2G215800, Prupe.2G248500, Prupe.2G258900, Prupe.2G277800, Prupe.2G291400, Prupe.2G293000,
Prupe.2G306400, Prupe.3G035500, Prupe.3G060800, Prupe.3G093100, Prupe.3G103700, Prupe.3G146300, Prupe.3G196700, Prupe.3G222100, Prupe.3G226700, Prupe.3G226900, Prupe.3G245100, Prupe.3G249300, Prupe.3G255300, Prupe.3G255700, Prupe.3G270200, Prupe.3G285200, Prupe.4G003400, Prupe.4G012500, Prupe.4G030800, Prupe.4G050800, Prupe.4G051200, Prupe.4G079800, Prupe.4G091400, Prupe.4G121100, Prupe.4G183300,
Prupe.4G201200, Prupe.4G210100, Prupe.4G271200, Prupe.5G000200, Prupe.5G057100, Prupe.5G064500, Prupe.5G095200, Prupe.5G097700, Prupe.5G161300, Prupe.5G173100, Prupe.5G178300, Prupe.5G241100, Prupe.6G006200, Prupe.6G010600, Prupe.6G029400, Prupe.6G065800, Prupe.6G092600, Prupe.6G137400, Prupe.6G156700, Prupe.6G172900, Prupe.6G178100, Prupe.6G187400, Prupe.6G226100, Prupe.6G260900, Prupe.6G266400,
Prupe.6G285300, Prupe.7G082400, Prupe.7G120600, Prupe.7G142900, Prupe.7G154800, Prupe.7G166700, Prupe.7G213600, Prupe.7G226500, Prupe.7G231700, Prupe.7G236000, Prupe.8G001000, Prupe.8G040500, Prupe.8G066200, Prupe.8G075200, Prupe.8G127600, Prupe.8G129400, Prupe.8G139800, Prupe.8G172500, Prupe.8G178000, Prupe.8G215400, Prupe.8G221200, Prupe.8G228800, Prupe.8G247100

Targets with a motif in a conserved element (239):
Prupe.4G023000, Prupe.7G248200, Prupe.1G544000, Prupe.8G013900, Prupe.4G064700, Prupe.4G155800, Prupe.6G193300, Prupe.5G103200, Prupe.3G035600, Prupe.7G063500, Prupe.8G270700, Prupe.1G431000, Prupe.4G062600, Prupe.5G201400, Prupe.3G253200, Prupe.2G254900, Prupe.8G019700, Prupe.2G062400, Prupe.4G210400, Prupe.1G580600, Prupe.1G378200, Prupe.5G053000, Prupe.5G039600, Prupe.5G113800, Prupe.1G528500,
Prupe.6G276200, Prupe.6G217300, Prupe.3G157100, Prupe.5G210200, Prupe.1G152400, Prupe.4G062400, Prupe.6G171900, Prupe.4G223500, Prupe.7G165000, Prupe.6G232500, Prupe.4G088200, Prupe.7G127000, Prupe.3G206700, Prupe.7G254600, Prupe.3G285000, Prupe.8G216800, Prupe.5G010800, Prupe.7G027900, Prupe.4G249900, Prupe.7G167000, Prupe.2G314800, Prupe.8G189800, Prupe.7G059700, Prupe.3G132900, Prupe.1G247100,
Prupe.2G205200, Prupe.3G126400, Prupe.5G098800, Prupe.2G285600, Prupe.6G145500, Prupe.8G232400, Prupe.8G172400, Prupe.3G155600, Prupe.4G090200, Prupe.5G166200, Prupe.5G064400, Prupe.8G137900, Prupe.6G239700, Prupe.7G166200, Prupe.6G063700, Prupe.5G206100, Prupe.1G281700, Prupe.4G102200, Prupe.1G478400, Prupe.1G373300, Prupe.5G066400, Prupe.6G059500, Prupe.2G286500, Prupe.2G229500, Prupe.6G328900,
Prupe.7G254500, Prupe.1G140300, Prupe.4G197600, Prupe.4G171200, Prupe.1G391500, Prupe.3G050200, Prupe.4G187100, Prupe.1G419700, Prupe.4G158500, Prupe.6G301600, Prupe.1G132700, Prupe.2G242500, Prupe.1G553900, Prupe.1G267900, Prupe.4G067300, Prupe.1G495400, Prupe.1G521000, Prupe.8G007700, Prupe.5G229400, Prupe.7G133200, Prupe.8G083100, Prupe.6G029700, Prupe.6G070200, Prupe.1G216500, Prupe.2G121600,
Prupe.4G061400, Prupe.6G004100, Prupe.2G281900, Prupe.3G046900, Prupe.6G038700, Prupe.1G301900, Prupe.3G172600, Prupe.4G099600, Prupe.1G190900, Prupe.4G116700, Prupe.8G193100, Prupe.2G011300, Prupe.5G110100, Prupe.8G048700, Prupe.5G032400, Prupe.6G101600, Prupe.3G057200, Prupe.6G005800, Prupe.7G014500, Prupe.5G114100, Prupe.8G230700, Prupe.8G166400, Prupe.1G335600, Prupe.2G023100, Prupe.4G114000,
Prupe.3G223400, Prupe.5G000700, Prupe.5G143600, Prupe.5G188200, Prupe.8G201900, Prupe.3G006000, Prupe.1G321600, Prupe.6G111400, Prupe.2G237800, Prupe.1G385900, Prupe.2G010300, Prupe.7G133400, Prupe.6G035500, Prupe.7G059600, Prupe.5G202100, Prupe.1G221900, Prupe.1G034300, Prupe.6G348000, Prupe.3G131700, Prupe.2G220800, Prupe.1G378000, Prupe.8G057700, Prupe.3G251900, Prupe.5G093200, Prupe.2G252700,
Prupe.8G211500, Prupe.5G111000, Prupe.4G061500, Prupe.5G070200, Prupe.4G044500, Prupe.7G102100, Prupe.6G182400, Prupe.8G026400, Prupe.7G248500, Prupe.7G153700, Prupe.1G555100, Prupe.1G137800, Prupe.1G145700, Prupe.5G066500, Prupe.8G232000, Prupe.1G026400, Prupe.6G352600, Prupe.2G174400, Prupe.5G159300, Prupe.7G200800, Prupe.4G079700, Prupe.1G063300, Prupe.6G080200, Prupe.7G231100, Prupe.4G013700,
Prupe.7G256100, Prupe.1G490600, Prupe.5G225100, Prupe.8G262400, Prupe.7G172500, Prupe.5G154700, Prupe.6G085200, Prupe.5G146500, Prupe.3G282000, Prupe.7G115400, Prupe.2G308700, Prupe.2G075400, Prupe.2G256800, Prupe.6G104400, Prupe.7G079000, Prupe.4G211600, Prupe.4G033900, Prupe.1G049200, Prupe.6G238300, Prupe.6G331500, Prupe.6G163700, Prupe.2G083600, Prupe.6G267100, Prupe.I005500, Prupe.2G306800,
Prupe.6G264600, Prupe.2G205100, Prupe.5G029900, Prupe.8G091900, Prupe.7G154700, Prupe.6G337600, Prupe.8G127700, Prupe.1G382900, Prupe.6G241900, Prupe.7G240700, Prupe.6G337300, Prupe.4G147900, Prupe.4G036700, Prupe.5G089500, Prupe.8G197800, Prupe.8G197700, Prupe.1G189800, Prupe.6G313400, Prupe.8G216500, Prupe.4G019200, Prupe.3G293200, Prupe.7G021700, Prupe.5G183400, Prupe.6G070900, Prupe.5G203000,
Prupe.2G182200, Prupe.8G165600, Prupe.4G105200, Prupe.1G136700, Prupe.1G177300, Prupe.7G183000, Prupe.3G052700, Prupe.4G021700, Prupe.2G239500, Prupe.6G332700, Prupe.2G134900, Prupe.5G082300, Prupe.3G246700, Prupe.7G041600
